Methylglyoxal degradation in Ramlibacter agri

Class: Secondary metabolite metabolism. Proteins placed by automatic annotation (unreviewed entries).

Sub-pathway: (R)-lactate from methylglyoxal
Step 1 of 2: lactoylglutathione lyase (EC 4.4.1.5). Genes: gloA (HHL11_14130, A0A848H512)
  (R)-S-lactoylglutathione = methylglyoxal + glutathione [RHEA:19069]
Step 2 of 2: hydroxyacylglutathione hydrolase (EC 3.1.2.6). Genes: gloB (HHL11_10430, A0A848H124)
  an S-(2-hydroxyacyl)glutathione + H2O = a 2-hydroxy carboxylate + glutathione + H(+) [RHEA:21864]
